Organism: Davidia involucrata
Source: MapMan bin assignment (PLAZA 5.0)

Genes assigned to this bin (1):
- Dinv15696

MapMan bin: Nutrient uptake > metal homeostasis > iron > regulation > iron-binding sensor (HRZ/BRUTUS)
Identifier: 25.4.2.1.1
Parent bin: Nutrient uptake > metal homeostasis > iron > regulation
